Organism: Papaver somniferum

Inferred computationally, by protein orthology, from the curated rice pathway; names of forms and residue numbers follow that pathway's proteins.

Steps:

(1) umbelliferone+dimethylallyl-PP->demethylsuberosin+diphosphate
Equation: umbelliferone + DMAPP => demethylsuberosin + PPi
Location: cytosol
Catalysed by: Prenyltransferase, prenyltransferase activity (EC 2.5.1)
Where:
  DMAPP = prenyl diphosphate
  Prenyltransferase = any of LOC113321198, LOC113347325

Participating genes (2): LOC113321198, LOC113347325

Name of the pathway: Linear furanocoumarin biosynthesis
Plant Reactome R-PSO-1119353; GO: coumarin biosynthetic process (GO:0009805)

Part of: Secondary metabolism